# Protein homeostasis > ubiquitin-proteasome system > ubiquitin-fold protein conjugation > SUMO conjugation (sumoylation) > SUMO E3 ligase activities > E3 ligase (HPY2/NSE2)

Organism: Oryza sativa Japonica Group
Source: MapMan bin assignment (MapMan store resource 541)

Genes assigned to this bin (1):
- LOC4339616 (E3 SUMO-protein ligase MMS21)

Identifier: 19.2.2.2.4.2
Parent bin: Protein homeostasis > ubiquitin-proteasome system > ubiquitin-fold protein conjugation > SUMO conjugation (sumoylation) > SUMO E3 ligase activities
